Oxidative phosphorylation in Faunimonas pinastri

Class: Energy metabolism. Proteins placed by automatic annotation (unreviewed entries).

Member: cytochrome-c oxidase (EC 7.1.1.9). Genes: SAMN05216548_101197 (A0A1H8ZMP6), SAMN05216548_11219 (A0A1H9LTL3)
  4 Fe(II)-[cytochrome c] + O2 + 8 H(+)(in) = 4 Fe(III)-[cytochrome c] + 2 H2O + 4 H(+)(out) [RHEA:11436]
